Arginine biosynthesis II (acetyl cycle)

Organism: Setaria italica
Source: Plant Reactome R-SIT-1119622; GO: obsolete L-arginine biosynthetic process via ornithine (GO:0042450)

Inferred computationally, by protein orthology, from the curated rice pathway; names of forms and residue numbers follow that pathway's proteins.

Parent pathway: Amino acid biosynthesis

Steps, following the curated links (steps without a link are placed after those that make their inputs):

Step 1. L-Glu converts to NAcGlu
Inputs: L-Glu + Ac-CoA
Outputs: NAcGlu + CoA-SH
Location: plastid stroma
Catalysed by: LOC101786322, L-glutamate N-acetyltransferase activity, acting on acetyl-CoA as donor (EC 2.3.1.1)
Where:
  L-Glu = L-glutamate(1-)
  Ac-CoA = acetyl-CoA(4-)
  NAcGlu = N-acetyl-L-glutamic acid
  CoA-SH = coenzyme A(4-)
Followed by: step 2

Step 2. Conversion of NAcGlu to N-acetylglutamyl phosphate
Inputs: NAcGlu + ATP
Outputs: N-acetylglutamyl-phosphate + ADP
Location: plastid stroma
Catalysed by: Acetylglutamate kinase, acetylglutamate kinase activity (EC 2.7.2.8)
Where:
  N-acetylglutamyl-phosphate = N-acetyl-L-gamma-glutamyl phosphate
  Acetylglutamate kinase = any of LOC101785414, LOC101763731
Followed by: step 3

Step 3. Conversion of N-acetylglutamyl phosphate to N-acetyl-L-glutamate-5-semialdehyde
Inputs: N-acetylglutamyl-phosphate + NADPH
Outputs: N-acetyl-L-glutamate 5-semialdehyde + NADP+ + Pi
Location: plastid stroma
Catalysed by: LOC101753911, N-acetyl-gamma-glutamyl-phosphate reductase (NADP+) activity (EC 1.2.1.38)
Where:
  N-acetyl-L-glutamate 5-semialdehyde = 2-acetamido-5-oxopentanoic acid
Followed by: step 4

Step 4. Conversion of L-Glu to N-acetyl-L-ornithine
Inputs: L-Glu + N-acetyl-L-glutamate 5-semialdehyde
Outputs: N-acetyl-L-ornithine + 2OG
Location: plastid stroma
Catalysed by: LOC101753618, aspartate-semialdehyde dehydrogenase (NADP+) activity (EC 1.2.1.11)
Where:
  N-acetyl-L-ornithine = N(2)-acetyl-L-ornithine
  2OG = 2-oxoglutarate(2-)
Followed by: step 5
Leads on, in another pathway, to: Synthesis of L-Ornithine catalyzed by deacetylase (in Arginine biosynthesis)

Step 5. Synthesis of L-Ornithine catalyzed by acetyltransferase
Inputs: N-acetyl-L-ornithine + L-Glu
Outputs: L-Orn + NAcGlu
Location: plastid stroma
Catalysed by: LOC101772146, L-glutamate N-acetyltransferase activity, acting on acetyl-L-ornithine as donor (EC 2.3.1.35)
Where:
  L-Orn = L-ornithinium(1+)
Followed by: step 6
Leads on, in another pathway, to: ornithine carbamoyltransferase (in Proline biosynthesis V (from arginine)); Conversion of L-Ornithine to L-citrulline (in Arginine biosynthesis); ornithine carbamoyltransferase (L-ornithine to L-citrulline) (in Citrulline biosynthesis)

Step 6. Ornithine carbamoyltransferase
Inputs: L-Orn + CAP
Outputs: L-Cit + Pi
Location: plastid stroma
Where:
  CAP = carbamoyl phosphate
  L-Cit = L-citrulline zwitterion

Step 7. Conversion of L-citrulline to L-argininosuccinate
Inputs: L-Asp + L-Cit + ATP
Outputs: N-(L-Arginino)succinate + PPi + adenosine 5'-monophosphate
Location: plastid stroma
Catalysed by: LOC101753076, argininosuccinate synthase activity (EC 6.3.4.5)
Where:
  L-Asp = L-aspartate(1-)
  N-(L-Arginino)succinate = (N(omega)-L-arginino)succinate(1-)
Follows, from another pathway: Conversion of L-Ornithine to L-citrulline (in Arginine biosynthesis)

Members (7): LOC101753076, LOC101753618, LOC101753911, LOC101763731, LOC101772146, LOC101785414, LOC101786322